Organism: Vulpes vulpes. Proteins placed by automatic annotation (unreviewed entries).

Member: molybdopterin synthase (EC 2.8.1.12). Genes: MOCS2 (A0A3Q7UHW0)
  2 [molybdopterin-synthase sulfur-carrier protein]-C-terminal-Gly-aminoethanethioate + cyclic pyranopterin phosphate + H2O = molybdopterin + 2 [molybdopterin-synthase sulfur-carrier protein]-C-terminal Gly-Gly + 2 H(+) [RHEA:26333]
Member: molybdopterin molybdotransferase (EC 2.10.1.1); molybdopterin adenylyltransferase (EC 2.7.7.75). Genes: GPHN (A0A3Q7SP43)
  adenylyl-molybdopterin + molybdate = Mo-molybdopterin + AMP + H(+) [RHEA:35047]
  molybdopterin + ATP + H(+) = adenylyl-molybdopterin + diphosphate [RHEA:31331]
Member: molybdopterin-synthase adenylyltransferase (EC 2.7.7.80); molybdopterin synthase sulfurtransferase (EC 2.8.1.11). Genes: MOCS3 (A0A3Q7TLI3)
  [molybdopterin-synthase sulfur-carrier protein]-C-terminal Gly-Gly + ATP + H(+) = [molybdopterin-synthase sulfur-carrier protein]-C-terminal Gly-Gly-AMP + diphosphate [RHEA:43616]
  [molybdopterin-synthase sulfur-carrier protein]-C-terminal Gly-Gly-AMP + S-sulfanyl-L-cysteinyl-[cysteine desulfurase] + AH2 = [molybdopterin-synthase sulfur-carrier protein]-C-terminal-Gly-aminoethanethioate + L-cysteinyl-[cysteine desulfurase] + A + AMP + 2 H(+) [RHEA:48612]
Member: GTP 3',8-cyclase (EC 4.1.99.22). Genes: MOCS1 (A0A3Q7RN66)
  GTP + AH2 + S-adenosyl-L-methionine = (8S)-3',8-cyclo-7,8-dihydroguanosine 5'-triphosphate + 5'-deoxyadenosine + L-methionine + A + H(+) [RHEA:49576]
Member: cyclic pyranopterin monophosphate synthase (EC 4.6.1.17); GTP 3',8-cyclase (EC 4.1.99.22). Genes: MOCS1 (A0A3Q7RX16)
  (8S)-3',8-cyclo-7,8-dihydroguanosine 5'-triphosphate = cyclic pyranopterin phosphate + diphosphate [RHEA:49580]
  GTP + AH2 + S-adenosyl-L-methionine = (8S)-3',8-cyclo-7,8-dihydroguanosine 5'-triphosphate + 5'-deoxyadenosine + L-methionine + A + H(+) [RHEA:49576]

Pathway: molybdopterin biosynthesis (cofactor biosynthesis) in Vulpes vulpes.
